MapMan bin: Vesicle trafficking > endocytic trafficking > ESCRT-mediated sorting > VPS4-VTA1 ESCRT-disassembly complex
Species: Oryza sativa Kitaake
Database: MapMan bin assignment (PLAZA 5.0)
Identifier: 22.4.1.4
Parent bin: Vesicle trafficking > endocytic trafficking > ESCRT-mediated sorting
Child terms with annotated genes: Vesicle trafficking > endocytic trafficking > ESCRT-mediated sorting > VPS4-VTA1 ESCRT-disassembly complex > ATPase component VPS4/SKD1 (3); Vesicle trafficking > endocytic trafficking > ESCRT-mediated sorting > VPS4-VTA1 ESCRT-disassembly complex > regulatory component VTA1 (1)

Vesicle trafficking > endocytic trafficking > ESCRT-mediated sorting > VPS4-VTA1 ESCRT-disassembly complex > ATPase component VPS4/SKD1 (3):
OsKitaake02g047900, OsKitaake01g028100, OsKitaake01g028000

Vesicle trafficking > endocytic trafficking > ESCRT-mediated sorting > VPS4-VTA1 ESCRT-disassembly complex > regulatory component VTA1 (1):
OsKitaake06g129700
